# Pertussis - Paraburkholderia bonniea
KEGG pathway pbon05133
Organism: Paraburkholderia bonniea (Prokaryotes > Bacteria > Betaproteobacteria > Paraburkholderia)
The steps and any description are KEGG's general ones. This genome's genes are matched to them by orthology.
Class: Human Diseases > Infectious disease: bacterial

Interactions and regulation (reference wiring, genes placed by orthology)
* Key: -> activation, -| inhibition, => induced expression, =| repressed expression, --- binding, -+- dissociation, ..> indirect effect, -/- lost interaction, ... state change.
* Magnesium sulfate is linked to QS306_12125 [evgS] (relation type not given)
* QS306_12125 [evgS] -> QS306_17015 [evgA] (phosphorylation)
* Nicotinate is linked to QS306_12125 [evgS] (relation type not given)
* QS306_04685 [fimA]/QS306_04700 [fimA] is linked to Heparin (relation type not given)
* QS306_01010 [fhaB]/QS306_13160 [fhaB]/QS306_17150 [fhaB] is linked to Glycolipid (relation type not given)

Genes
* QS306_04685: fimbrial protein [K07345]
* QS306_04700: fimbrial protein [K07345]
* QS306_04690: fimbria/pilus outer membrane usher protein [K07347]
* QS306_12135: fimbria/pilus outer membrane usher protein [K07347]
* QS306_12125: transporter substrate-binding domain-containing protein [K07679; EC 2.7.13.3]
* QS306_17015: response regulator transcription factor [K07690]
* QS306_01475: HlyD family type I secretion periplasmic adaptor subunit [K11003]
* QS306_01470: type I secretion system permease/ATPase [K11004]
* QS306_01480: TolC family protein [K12340]
* QS306_01010: hemagglutinin repeat-containing protein [K15125]
* QS306_13160: hemagglutinin repeat-containing protein [K15125]
* QS306_17150: filamentous hemagglutinin N-terminal domain-containing protein [K15125]
